A KEGG organism pathway
Organism: Hymenobacter sediminicola (Prokaryotes > Bacteria > Bacteroidota > Hymenobacter)
Genes are placed on KEGG's reference pathway by orthology. The organism may not use every step.
Only part of this genome's gene assignments is listed here.

Reaction sequence 1 (genes listed for only part of it)
1. L-Leucine <=> 4-Methyl-2-oxopentanoate. L-Leucine + 2-Oxoglutarate <=> 4-Methyl-2-oxopentanoate + L-Glutamate (R01090, EC 2.6.1.42). Catalysed by branched-chain amino acid aminotransferase: H4317_05310.
2. 4-Methyl-2-oxopentanoate + Enzyme N6-(lipoyl)lysine => [Dihydrolipoyllysine-residue (2-methylpropanoyl)transferase] S-(3-methylbutanoyl)dihydrolipoyllysine. 4-Methyl-2-oxopentanoate + Thiamin diphosphate <=> 3-Methyl-1-hydroxybutyl-ThPP + CO2 (R07601, EC 1.2.4.4). Catalysed by 2-oxoisovalerate dehydrogenase E1 component: H4317_01795, H4317_09230. Then: 3-Methyl-1-hydroxybutyl-ThPP + Enzyme N6-(lipoyl)lysine <=> [Dihydrolipoyllysine-residue (2-methylpropanoyl)transferase] S-(3-methylbutanoyl)dihydrolipoyllysine + Thiamin diphosphate (R07602, EC 1.2.4.4). Catalysed by 2-oxoisovalerate dehydrogenase E1 component: H4317_01795, H4317_09230.
3. [Dihydrolipoyllysine-residue (2-methylpropanoyl)transferase] S-(3-methylbutanoyl)dihydrolipoyllysine => 3-Methylbutanoyl-CoA + Enzyme N6-(dihydrolipoyl)lysine. Reaction R04097.
4. Enzyme N6-(dihydrolipoyl)lysine => Enzyme N6-(lipoyl)lysine. Enzyme N6-(dihydrolipoyl)lysine + NAD+ <=> Enzyme N6-(lipoyl)lysine + NADH + H+ (R07618, EC 1.8.1.4). Catalysed by dihydrolipoyl dehydrogenase: lpdA (H4317_01970), lpdA (H4317_14050).
5. From the product of step 3: 3-Methylbutanoyl-CoA => 3-Methylcrotonyl-CoA. Reaction R04095.
6. 3-Methylcrotonyl-CoA => 3-Methylglutaconyl-CoA. ATP + 3-Methylcrotonyl-CoA + HCO3- <=> ADP + Orthophosphate + 3-Methylglutaconyl-CoA (R04138, EC 6.4.1.4). Catalysed by 3-methylcrotonyl-CoA carboxylase beta subunit: H4317_04980.
7. 3-Methylglutaconyl-CoA <=> (S)-3-Hydroxy-3-methylglutaryl-CoA. (S)-3-Hydroxy-3-methylglutaryl-CoA <=> 3-Methylglutaconyl-CoA + H2O (R02085, EC 4.2.1.18). Catalysed by methylglutaconyl-CoA hydratase: H4317_13750.
8. (S)-3-Hydroxy-3-methylglutaryl-CoA => Acetoacetate. (S)-3-Hydroxy-3-methylglutaryl-CoA <=> Acetyl-CoA + Acetoacetate (R01360, EC 4.1.3.4). Catalysed by hydroxymethylglutaryl-CoA lyase: H4317_10115.

Reaction sequence 2
1. Propanoyl-CoA => (S)-Methylmalonyl-CoA. ATP + Propanoyl-CoA + HCO3- <=> ADP + Orthophosphate + (S)-Methylmalonyl-CoA (R01859, EC 6.4.1.3). Catalysed by propionyl-CoA carboxylase beta subunit: H4317_14660.
2. (S)-Methylmalonyl-CoA <=> (R)-Methylmalonyl-CoA. (R)-Methylmalonyl-CoA <=> (S)-Methylmalonyl-CoA (R02765, EC 5.1.99.1). Catalysed by methylmalonyl-CoA/ethylmalonyl-CoA epimerase: mce (H4317_07430).
3. (R)-Methylmalonyl-CoA <=> Succinyl-CoA (R00833, EC 5.4.99.2). Catalysed by methylmalonyl-CoA mutase: scpA (H4317_05155), H4317_05160.

Further reactions
* L-Leucine <=> 4-Methyl-2-oxopentanoate. L-Leucine + H2O + NAD+ <=> 4-Methyl-2-oxopentanoate + Ammonia + NADH + H+ (R01088, EC 1.4.1.9). Catalysed by leucine dehydrogenase: H4317_18895.
* 3-Methyl-2-oxobutanoic acid + Thiamin diphosphate => 2-Methyl-1-hydroxypropyl-ThPP. 3-Methyl-2-oxobutanoic acid + Thiamin diphosphate <=> 2-Methyl-1-hydroxypropyl-ThPP + CO2 (R07599, EC 1.2.4.4). Catalysed by 2-oxoisovalerate dehydrogenase E1 component: H4317_01795, H4317_09230.
* 2-Methyl-1-hydroxypropyl-ThPP + Enzyme N6-(lipoyl)lysine <=> [Dihydrolipoyllysine-residue (2-methylpropanoyl)transferase] S-(2-methylpropanoyl)dihydrolipoyllysine + Thiamin diphosphate (R07600, EC 1.2.4.4). Catalysed by 2-oxoisovalerate dehydrogenase E1 component: H4317_01795, H4317_09230.
* (S)-3-Methyl-2-oxopentanoic acid + Thiamin diphosphate => 2-Methyl-1-hydroxybutyl-ThPP. (S)-3-Methyl-2-oxopentanoic acid + Thiamin diphosphate <=> 2-Methyl-1-hydroxybutyl-ThPP + CO2 (R07603, EC 1.2.4.4). Catalysed by 2-oxoisovalerate dehydrogenase E1 component: H4317_01795, H4317_09230.
* Enzyme N6-(lipoyl)lysine + 2-Methyl-1-hydroxybutyl-ThPP => [Dihydrolipoyllysine-residue (2-methylpropanoyl)transferase] S-(2-methylbutanoyl)dihydrolipoyllysine + Thiamin diphosphate. 2-Methyl-1-hydroxybutyl-ThPP + Enzyme N6-(lipoyl)lysine <=> [Dihydrolipoyllysine-residue (2-methylpropanoyl)transferase] S-(2-methylbutanoyl)dihydrolipoyllysine + Thiamin diphosphate (R07604, EC 1.2.4.4). Catalysed by 2-oxoisovalerate dehydrogenase E1 component: H4317_01795, H4317_09230.
* (S)-2-Methylbutanoyl-CoA => 2-Methylbut-2-enoyl-CoA. (S)-2-Methylbutanoyl-CoA + Acceptor <=> 2-Methylbut-2-enoyl-CoA + Reduced acceptor (R03172, EC 1.3.8.1). Catalysed by butyryl-CoA dehydrogenase: H4317_03060.
* 2-Methylacetoacetyl-CoA => Propanoyl-CoA + Acetyl-CoA. Propanoyl-CoA + Acetyl-CoA <=> CoA + 2-Methylacetoacetyl-CoA (R00927, EC 2.3.1.16). Catalysed by acetyl-CoA acyltransferase: H4317_17210.
* Acetyl-CoA <=> Acetoacetyl-CoA. 2 Acetyl-CoA <=> CoA + Acetoacetyl-CoA (R00238, EC 2.3.1.16, 2.3.1.9). Catalysed by acetyl-CoA C-acetyltransferase: H4317_11290; acetyl-CoA acyltransferase: H4317_17210.
* 2-Methylpropanoyl-CoA => 2-Methylprop-2-enoyl-CoA. 2-Methylpropanoyl-CoA + Acceptor <=> 2-Methylprop-2-enoyl-CoA + Reduced acceptor (R02661, EC 1.3.8.1). Catalysed by butyryl-CoA dehydrogenase: H4317_03060.
* (S)-Methylmalonate semialdehyde => Methylmalonate. (S)-Methylmalonate semialdehyde + NAD+ + H2O <=> Methylmalonate + NADH + H+ (R03869, EC 1.2.1.3). Catalysed by aldehyde dehydrogenase (NAD+): H4317_02070.
* Acetoacetate <=> Acetoacetyl-CoA. Succinyl-CoA + Acetoacetate <=> Succinate + Acetoacetyl-CoA (R00410, EC 2.8.3.5). Catalysed by 3-oxoacid CoA-transferase subunit A: H4317_05665; 3-oxoacid CoA-transferase subunit B: H4317_05660.
* L-Valine <=> 3-Methyl-2-oxobutanoic acid. L-Valine + 2-Oxoglutarate <=> 3-Methyl-2-oxobutanoic acid + L-Glutamate (R01214, EC 2.6.1.42). Catalysed by branched-chain amino acid aminotransferase: H4317_05310.
* L-Valine <=> 3-Methyl-2-oxobutanoic acid. L-Valine + H2O + NAD+ <=> 3-Methyl-2-oxobutanoic acid + Ammonia + NADH + H+ (R01434, EC 1.4.1.9). Catalysed by leucine dehydrogenase: H4317_18895.
* 2-Methyl-3-oxopropanoate => Propanoyl-CoA. 2-Methyl-3-oxopropanoate + CoA + NAD+ <=> Propanoyl-CoA + CO2 + NADH + H+ (R00922, EC 1.2.1.27). Catalysed by malonate-semialdehyde dehydrogenase (acetylating) / methylmalonate-semialdehyde dehydrogenase: H4317_13045.
* L-Isoleucine <=> (S)-3-Methyl-2-oxopentanoic acid. L-Isoleucine + 2-Oxoglutarate <=> (S)-3-Methyl-2-oxopentanoic acid + L-Glutamate (R02199, EC 2.6.1.42). Catalysed by branched-chain amino acid aminotransferase: H4317_05310.

This pathway is Valine, leucine and isoleucine degradation - Hymenobacter sediminicola.
KEGG pathway hsk00280
Class: Metabolism > Amino acid metabolism
